UMP biosynthesis via salvage pathway in Cohnella xylanilytica

Class: Pyrimidine metabolism. Proteins placed by automatic annotation (unreviewed entries).

Sub-pathway: UMP from uracil
Step 1 of 1: uracil phosphoribosyltransferase (EC 2.4.2.9). Genes: upp (H7B90_30560, A0A841UC20)
  UMP + diphosphate = 5-phospho-alpha-D-ribose 1-diphosphate + uracil [RHEA:13017]
